Clusters of the STRING functional association network
Organism: Nicotiana tabacum

SPARK domain, and Prolycopene isomerase-like: LOC107787313, LOC107789874, LOC107799564, LOC107815713, LOC107827256, LOC107829628
Cell cycle G2/M phase transition, and Myosin II binding: LOC107783726, LOC107806623, LOC107810051, LOC107818027, LOC107820264, LOC107829965
Mixed, incl. Protein of unknown function DUF3128, and ACT domain-containing protein ACR1-12: LOC107766701, LOC107771695, LOC107782635, LOC107787477, LOC107799038, LOC107800669, LOC107802912, LOC107804192, LOC107811621, LOC107812625, LOC107819476, LOC107820970
Mixed, incl. Phospholipase A1 PLIP1/2/3, chloroplastic, and Dipeptide transport: LOC107766701, LOC107787477, LOC107802912, LOC107804192, LOC107812625, LOC107819476
Protein of unknown function DUF3128, and ACT domain: LOC107771695, LOC107782635, LOC107799038, LOC107800669, LOC107811621, LOC107820970
Mixed, incl. Regulation of short-day photoperiodism, flowering, and Putative RNA methyltransferase: LOC107761790, LOC107764461, LOC107765992, LOC107768044, LOC107775003, LOC107779645, LOC107781525, LOC107786295, LOC107786337, LOC107790838, LOC107792212, LOC107793751, LOC107795864, LOC107801189, LOC107801813, LOC107804367, LOC107813880, LOC107814544, LOC107830819
Mixed, incl. Putative RNA methyltransferase, and Regulation of short-day photoperiodism, flowering: LOC107765992, LOC107768044, LOC107775003, LOC107779645, LOC107781525, LOC107786295, LOC107790838, LOC107792212, LOC107793751, LOC107795864, LOC107801813, LOC107804367, LOC107813880
Tubby, C-terminal, and GDSL-like Lipase/Acylhydrolase: LOC107768044, LOC107781525, LOC107786295, LOC107790838, LOC107801813, LOC107804367
Putative RNA methyltransferase, and Regulation of short-day photoperiodism, flowering: LOC107765992, LOC107775003, LOC107792212, LOC107795864, LOC107813880
TBC/RABGAPs: LOC107761790, LOC107786337, LOC107801189, LOC107814544, LOC107830819
Mixed, incl. Branched-chain amino acid transmembrane transporter activity, and E3 ubiquitin-protein ligase PUB22/23/24-like: LOC107759309, LOC107763000, LOC107763197, LOC107763686, LOC107777624, LOC107778613, LOC107778806, LOC107780175, LOC107780847, LOC107784267, LOC107787510, LOC107787714, LOC107791734, LOC107795099, LOC107795361, LOC107796393, LOC107797879, LOC107797878, LOC107803558, LOC107803573, LOC107804532, LOC107804549, LOC107805243, LOC107808916, LOC107822899, LOC107824832, LOC107830235, LOC107831963
Branched-chain amino acid transmembrane transporter activity, and PHAF1/Protein broad-minded: LOC107763197, LOC107777624, LOC107778613, LOC107780175, LOC107780847, LOC107784267, LOC107787714, LOC107795099, LOC107795361, LOC107796393, LOC107803558, LOC107803573, LOC107804532, LOC107804549, LOC107831963
Mixed, incl. E3 ubiquitin-protein ligase APD1-4, N-terminal, and Branched-chain amino acid transmembrane transporter activity: LOC107778613, LOC107780847, LOC107784267, LOC107795099, LOC107795361, LOC107803573, LOC107804532, LOC107831963
PHAF1/Protein broad-minded, and Branched-chain amino acid transmembrane transporter activity: LOC107777624, LOC107780175, LOC107796393, LOC107803558, LOC107804549
Mixed, incl. E3 ubiquitin-protein ligase PUB22/23/24-like, and Acetyltransferase (GNAT) domain: LOC107759309, LOC107763000, LOC107778806, LOC107787510, LOC107791734, LOC107797879, LOC107797878, LOC107805243, LOC107808916, LOC107822899, LOC107824832, LOC107830235
Acetyltransferase (GNAT) domain, and E3 ubiquitin-protein ligase PUB22/23/24-like: LOC107759309, LOC107797878, LOC107808916, LOC107822899, LOC107824832
E3 ubiquitin-protein ligase PUB22/23/24-like, and PUB protein, U-box domain, plant: LOC107778806, LOC107787510, LOC107791734, LOC107805243, LOC107830235
Mixed, incl. Protein BPS1, chloroplastic, and Protein N-terminus binding: LOC107759751, LOC107762455, LOC107763214, LOC107766591, LOC107767156, LOC107767193, LOC107768131, LOC107768492, LOC107775264, LOC107775799, LOC107777384, LOC107781825, LOC107787683, LOC107792238, LOC107793717, LOC107795551, LOC107795558, LOC107796216, LOC107796809, LOC107797037, LOC107802827, LOC107803260, LOC107805700, LOC107808647, LOC107809381, LOC107809494, LOC107810538, LOC107811433, LOC107813602, LOC107814380, LOC107815740, LOC107818234, LOC107818340, LOC107818376, LOC107820005, LOC107820476, LOC107821995, LOC107823405, LOC107824936, LOC107825918, LOC107828237, LOC107831375
Mixed, incl. Protein N-terminus binding, and Protein BPS1, chloroplastic: LOC107762455, LOC107767156, LOC107767193, LOC107768131, LOC107768492, LOC107775264, LOC107775799, LOC107777384, LOC107781825, LOC107787683, LOC107792238, LOC107793717, LOC107795558, LOC107796216, LOC107796809, LOC107797037, LOC107802827, LOC107803260, LOC107805700, LOC107808647, LOC107809381, LOC107809494, LOC107810538, LOC107811433, LOC107813602, LOC107815740, LOC107818234, LOC107818340, LOC107818376, LOC107820476, LOC107821995, LOC107823405, LOC107824936, LOC107825918, LOC107828237, LOC107831375
Mixed, incl. Protein BPS1, chloroplastic, and Fantastic Four meristem regulator: LOC107767156, LOC107767193, LOC107768131, LOC107777384, LOC107781825, LOC107795558, LOC107796216, LOC107796809, LOC107797037, LOC107802827, LOC107803260, LOC107809494, LOC107811433, LOC107813602, LOC107818234, LOC107818340, LOC107824936, LOC107825918, LOC107831375
Mixed, incl. Fantastic Four meristem regulator, and Domain of unknown function (DUF3527): LOC107767193, LOC107768131, LOC107777384, LOC107796216, LOC107796809, LOC107803260, LOC107813602, LOC107824936, LOC107825918, LOC107831375
Mixed, incl. Protein N-terminus binding, and Protein of unknown function (DUF1645): LOC107777384, LOC107796216, LOC107803260, LOC107813602, LOC107825918
Mixed, incl. Domain of unknown function (DUF3527), and Protein of unknown function (DUF3741): LOC107767193, LOC107768131, LOC107796809, LOC107824936, LOC107831375
Mixed, incl. Interactor of constitutive active ROPs, and Protein SOSEKI, magnoliopsida: LOC107767156, LOC107781825, LOC107797037, LOC107802827, LOC107818234, LOC107818340
Mixed, incl. Protein N-terminus binding, and KIP1-like protein: LOC107762455, LOC107768492, LOC107775264, LOC107775799, LOC107787683, LOC107792238, LOC107793717, LOC107805700, LOC107808647, LOC107809381, LOC107810538, LOC107815740, LOC107818376, LOC107820476, LOC107821995, LOC107823405, LOC107828237
Mixed, incl. Protein N-terminus binding, and Plant protein of unknown function (DUF863): LOC107762455, LOC107775264, LOC107793717, LOC107805700, LOC107809381, LOC107810538, LOC107815740, LOC107821995
Mixed, incl. Protein N-terminus binding, and VQ motif-containing protein 15/22: LOC107787683, LOC107818376, LOC107820476, LOC107823405, LOC107828237
Mixed, incl. FCS-Like Zinc finger 10/11, and Plant specific eukaryotic initiation factor 4B: LOC107759751, LOC107763214, LOC107766591, LOC107795551, LOC107814380, LOC107820005
Mixed, incl. At1g76070-like, and Membrane-associated kinase regulator 2/5: LOC107772327, LOC107773846, LOC107775235, LOC107776119, LOC107777975, LOC107782196, LOC107786764, LOC107787600, LOC107806074, LOC107806403, LOC107806799, LOC107813054, LOC107816593, LOC107822794, LOC107822906, LOC107823001, LOC107823092, LOC107824984, LOC107830103, LOC107830326
Mostly uncharacterized, incl. At1g76070-like, and Membrane-associated kinase regulator 2/5: LOC107773846, LOC107775235, LOC107786764, LOC107787600, LOC107806403, LOC107806799, LOC107813054, LOC107816593, LOC107822906, LOC107823001, LOC107830103, LOC107830326
Mixed, incl. At1g76070-like, and Membrane-associated kinase regulator 2/5: LOC107773846, LOC107775235, LOC107806403, LOC107806799, LOC107830326
Mixed, incl. At1g76070-like, and PWWP domain containing protein PWWP2-like: LOC107772327, LOC107776119, LOC107777975, LOC107782196, LOC107806074, LOC107824984
Mostly uncharacterized, incl. Protein BIG GRAIN 1-like, and At1g76070-like: LOC107760250, LOC107765607, LOC107771473, LOC107774882, LOC107778479, LOC107782126, LOC107784491, LOC107788749, LOC107792209, LOC107793786, LOC107799723, LOC107803925, LOC107810447, LOC107818151, LOC107821733, LOC107823038, LOC107824937
Mixed, incl. At1g76070-like, and Protein BIG GRAIN 1-like: LOC107760250, LOC107765607, LOC107771473, LOC107774882, LOC107778479, LOC107782126, LOC107788749, LOC107793786, LOC107803925, LOC107824937
Mixed, incl. At1g76070-like, and deSUMOylase activity: LOC107760250, LOC107774882, LOC107782126, LOC107793786, LOC107824937
Mixed, incl. Protein BIG GRAIN 1-like, and Protein of unknown function (DUF688): LOC107765607, LOC107771473, LOC107778479, LOC107788749, LOC107803925
Mixed, incl. Protein N-terminus binding, and Protein BIG GRAIN 1-like: LOC107799723, LOC107810447, LOC107818151, LOC107821733, LOC107823038
Mostly uncharacterized, incl. Plant protein of unknown function (DUF863), and KIP1-like protein: LOC107762179, LOC107767970, LOC107769883, LOC107770856, LOC107773168, LOC107774604, LOC107775911, LOC107776528, LOC107782260, LOC107784589, LOC107786481, LOC107787980, LOC107789859, LOC107790886, LOC107794280, LOC107803136, LOC107805973, LOC107809538, LOC107811697, LOC107812418, LOC107817625, LOC107826229, LOC107827181, LOC107827401, LOC107829375, NtC7
Mixed, incl. Plant protein of unknown function (DUF863), and KIP1-like protein: LOC107762179, LOC107767970, LOC107769883, LOC107770856, LOC107775911, LOC107782260, LOC107784589, LOC107786481, LOC107789859, LOC107790886, LOC107794280, LOC107803136, LOC107805973, LOC107811697, LOC107812418, LOC107817625, LOC107826229, LOC107827181, LOC107827401
Mixed, incl. Plant protein of unknown function (DUF863), and POLYCHOME/GIGAS CELL1: LOC107762179, LOC107767970, LOC107769883, LOC107775911, LOC107782260, LOC107784589, LOC107786481, LOC107794280, LOC107803136, LOC107805973, LOC107811697, LOC107817625, LOC107826229, LOC107827181
